MapMan bin: Chromatin organisation > post-translational histone modification > histone lysine methylation > class-II histone methyltransferase (ASH)
Species: Glycine max
Database: MapMan bin assignment (PLAZA 5.0)
Identifier: 12.3.3.3
Parent bin: Chromatin organisation > post-translational histone modification > histone lysine methylation

Genes assigned to this bin (12):
- LOC100789518 (histone-lysine N-methyltransferase ASHR1)
- LOC100778307 (histone-lysine N-methyltransferase ASHH2)
- Glyma.06G109667
- LOC100808183 (histone-lysine N-methyltransferase ASHH3)
- Glyma.20G168900
- Glyma.01G064800
- LOC100795379 (histone-lysine N-methyltransferase ASHH2)
- LOC100804657 (histone-lysine N-methyltransferase ASHH1)
- LOC100791481 (histone-lysine N-methyltransferase ASHR3)
- LOC100808530 (SET domain-containing protein)
- LOC100783406 (histone-lysine N-methyltransferase ASHR2)
- LOC100794521 (histone-lysine N-methyltransferase ASHH3)
